Pentose phosphate pathway in Pseudothermotoga hypogea DSM 11164 = NBRC 106472

Class: Carbohydrate degradation. Proteins placed by automatic annotation (unreviewed entries).

Sub-pathway: D-ribulose 5-phosphate from D-glucose 6-phosphate (oxidative stage)
Step 3 of 3: phosphogluconate dehydrogenase (NADP(+)-dependent, decarboxylating) (EC 1.1.1.44). Genes: AJ81_08290 (A0A0X1KS84)
  6-phospho-D-gluconate + NADP(+) = D-ribulose 5-phosphate + CO2 + NADPH [RHEA:10116]
